AGORA2 Prevotella bryantii B14: Lipopolysaccharide biosynthesis
Organism: Prevotella bryantii B14
30 reactions and 19 genes.
Reactions are grouped by the subsystem they have in other AGORA2 strains.

reaction | equation | compartment | EC | gene rule | PMID
3-deoxy-D-manno-octulosonic-acid 8-phosphate synthease, reversible | D-Arabinose 5-phosphate + H2O + Phosphoenolpyruvate ⇌ 3-Deoxy-D-manno-octulosonate 8-phosphate + phosphate | cytoplasm | 2.5.1.55 | g.3220.peg.338 | -
3-deoxy-manno-octulosonate-8-phosphatase | H2O + 3-Deoxy-D-manno-octulosonate 8-phosphate → 3-Deoxy-D-manno-2-octulosonate + phosphate | cytoplasm | 3.1.3.45 | g.3220.peg.2021 | -
3-deoxy-manno-octulosonate cytidylyltransferase | CTP + 3-Deoxy-D-manno-2-octulosonate → CMP-3-deoxy-D-manno-octulosonate + Diphosphate | cytoplasm | 2.7.7.38 | g.3220.peg.1737 or g.3220.peg.370 | -
3-deoxy-D-manno-octulosonic acid transferase | CMP-3-deoxy-D-manno-octulosonate + KDO-lipid IV(A) ⇌ CMP + H+ + KDO(2)-lipid IV(A) | cytoplasm | 2.4.99.13 | g.3220.peg.2110 | -
Endotoxin Synthesis (lauroyl transferase) | Dodecanoyl-ACP (n-C12:0ACP) + KDO(2)-lipid IV(A) → acyl carrier protein + KDO(2)-lipid IV(A) with laurate | cytoplasm | 2.3.1.- | g.3220.peg.1770 | -
Endotoxin Synthesis (myristoyl transferase) | KDO(2)-lipid IV(A) with laurate + Myristoyl-ACP (n-C14:0ACP) → acyl carrier protein + KDO(2)-lipid (A) | cytoplasm | 2.3.1.- | - | -
heptosyltransferase I (LPS core synthesis) | ADP-L-glycero-D-manno-heptose + KDO(2)-lipid (A) → ADP + H+ + heptosyl-kdo2-lipidA | cytoplasm | 2.4.1.- | - | -
heptosyltransferase II (LPS core synthesis) | ADP-L-glycero-D-manno-heptose + heptosyl-kdo2-lipidA → ADP + H+ + heptosyl-heptosyl-kdo2-lipidA | cytoplasm | 2.4.1.- | - | -
LPS heptose kinase I (LPS core synthesis) | ATP + heptosyl-heptosyl-kdo2-lipidA → ADP + H+ + phospho-heptosyl-heptosyl-kdo2-lipidA | cytoplasm | 2.7.1.166 | - | -
heptosyltransferase III (LPS core synthesis) | ADP-L-glycero-D-manno-heptose + phospho-heptosyl-heptosyl-kdo2-lipidA → ADP + H+ + heptosyl-phospho-heptosyl-heptosyl-kdo2-lipidA | cytoplasm | 2.4.1.- | - | -
LPS heptose kinase II (LPS core synthesis) | ATP + heptosyl-phospho-heptosyl-heptosyl-kdo2-lipidA → ADP + H+ + phospho-heptosyl-phospho-heptosyl-heptosyl-kdo2-lipidA | cytoplasm | 2.7.1.167 | - | -
3-deoxy-D-manno-octulosonic acid transferase III (LPS core biosynthesis) | CMP-3-deoxy-D-manno-octulosonate + phospho-heptosyl-phospho-heptosyl-heptosyl-kdo2-lipidA → CMP + H+ + kdo-phospho-heptosyl-phospho-heptosyl-heptosyl-kdo2-lipidA | cytoplasm | 2.4.99.12 | - | -
rhamnosyltransferase I (LPS core biosynthesis) | dTDP-L-rhamnose + kdo-phospho-heptosyl-phospho-heptosyl-heptosyl-kdo2-lipidA → dTDP + H+ + inner core oligosaccharide lipid A (E coli) | cytoplasm | 2.4.1.- | - | -
glucosyltransferase I (LPS core synthesis) | inner core oligosaccharide lipid A (E coli) + UDPglucose → glucosyl-inner core oligosaccharide lipid A + H+ + UDP | cytoplasm | 2.4.1.- | - | -
galactosyltransferase I (LPS core synthesis) | glucosyl-inner core oligosaccharide lipid A + UDPglucose → galactosyl-glucosyl-inner core oligosaccharide lipid A + H+ + UDP | cytoplasm | 2.4.1.- | - | -
glucosyltransferase II (LPS core synthesis) | galactosyl-glucosyl-inner core oligosaccharide lipid A + UDPglucose → glucosyl-galactosyl-glucosyl-inner core oligosaccharide lipid A + H+ + UDP | cytoplasm | 2.4.1.- | - | -
glucosyltransferase III (LPS core synthesis) | glucosyl-galactosyl-glucosyl-inner core oligosaccharide lipid A + UDPglucose → glucosyl-glucosyl-galactosyl-glucosyl-inner core oligosaccharide lipid A + H+ + UDP | cytoplasm | 2.4.1.- | - | -
heptosyltransferase IV (LPS core synthesis) | ADP-L-glycero-D-manno-heptose + glucosyl-glucosyl-galactosyl-glucosyl-inner core oligosaccharide lipid A → ADP + core oligosaccharide lipid A + H+ | cytoplasm | 2.4.1.56 | - | -
3-deoxy-D-manno-octulosonic acid transferase | CMP-3-deoxy-D-manno-octulosonate + 2,3,23-Tetrakis(beta-hydroxymyristoyl)-D-glucosaminyl-1,6-beta-D-glucosamine 1,4-bisphosphate → CMP + H+ + KDO-lipid IV(A) | cytoplasm | 2.4.99.12 | g.3220.peg.2110 | -
sedoheptulose 7-phosphate isomerase (reversible) | Sedoheptulose 7-phosphate ⇌ D-Glycero-D-manno-heptose 7-phosphate | cytoplasm | 5.3.1.- | - | -
D-glycero-D-manno-heptose 7-phosphate kinase | ATP + D-Glycero-D-manno-heptose 7-phosphate → ADP + D-Glycero-D-manno-heptose 1,7-bisphosphate + H+ | cytoplasm | 2.7.1.167, 2.7.7.70 | - | -
D-glycero-D-manno-heptose 1,7-bisphosphate phosphatase | D-Glycero-D-manno-heptose 1,7-bisphosphate + H2O → D-Glycero-D-manno-heptose 1-phosphate + phosphate | cytoplasm | 3.1.3.82, 3.1.3.83 | g.3220.peg.1331 or g.3220.peg.2543 or g.3220.peg.1578 or g.3220.peg.1973 or g.3220.peg.1186 or g.3220.peg.1483 or g.3220.peg.2803 | -
D-glycero-D-manno-hepose 1-phosphate adenyltransferase | ATP + D-Glycero-D-manno-heptose 1-phosphate + H+ → ADP-D-glycero-D-manno-heptose + Diphosphate | cytoplasm | 2.7.1.167, 2.7.7.70 | - | -
ADP-D-glycero-D-manno-heptose epimerase | ADP-D-glycero-D-manno-heptose → ADP-L-glycero-D-manno-heptose | cytoplasm | 5.1.3.20 | - | -
dTDP-4-dehydrorhamnose reductase, reversible | dTDP-4-dehydro-6-deoxy-L-mannose(2-) + H+ + NADPH ⇌ dTDP-L-rhamnose + NADP+ | cytoplasm | 1.1.1.133 | g.3220.peg.1037 or g.3220.peg.1643 or g.3220.peg.1643 or g.3220.peg.1037 | -
UDP-3-O-acetylglucosamine deacetylase | H2O + UDP-3-O-(3-hydroxytetradecanoyl)-N-acetylglucosamine → Acetate + UDP-3-O-(3-hydroxytetradecanoyl)-D-glucosamine | cytoplasm | 3.5.1.108 | - | -
UDP-3-O-(3-hydroxymyristoyl)glucosamine acyltransferase | (R)-3-Hydroxytetradecanoyl-[acyl-carrier protein] + UDP-3-O-(3-hydroxytetradecanoyl)-D-glucosamine → acyl carrier protein + H+ + UDP-2,3-bis(3-hydroxytetradecanoyl)glucosamine | cytoplasm | 2.3.1.191 | g.3220.peg.289 | -
Lipid A disaccaride synthase | 2,3-Bis(3-hydroxytetradecanoyl)-beta-D-glucosaminyl 1-phosphate + UDP-2,3-bis(3-hydroxytetradecanoyl)glucosamine → H+ + Lipid A Disaccharide + UDP | cytoplasm | 2.4.1.182 | g.3220.peg.618 | -
Tetraacyldisaccharide 4kinase | ATP + Lipid A Disaccharide → ADP + H+ + 2,3,23-Tetrakis(beta-hydroxymyristoyl)-D-glucosaminyl-1,6-beta-D-glucosamine 1,4-bisphosphate | cytoplasm | 2.7.1.130 | g.3220.peg.1043 | -
UDP-sugar hydrolase | H2O + UDP-2,3-bis(3-hydroxytetradecanoyl)glucosamine → 2 H+ + 2,3-Bis(3-hydroxytetradecanoyl)-beta-D-glucosaminyl 1-phosphate + UMP | cytoplasm | 3.6.1.45 | g.3220.peg.2332 | -

Genes: g.3220.peg.2110, g.3220.peg.1770, g.3220.peg.1331, g.3220.peg.2543, g.3220.peg.1578, g.3220.peg.1973, g.3220.peg.1186, g.3220.peg.1483, g.3220.peg.2803, g.3220.peg.1737, g.3220.peg.370, g.3220.peg.2021, g.3220.peg.338, g.3220.peg.618, g.3220.peg.1037, g.3220.peg.1643, g.3220.peg.1043, g.3220.peg.289, g.3220.peg.2332